MapMan bin: Phytohormone action > strigolactone > biosynthesis > carotenoid cleavage dioxygenase (CCD7)
Species: Hordeum vulgare
Database: MapMan bin assignment (PLAZA 5.0)
Identifier: 11.9.1.2
Parent bin: Phytohormone action > strigolactone > biosynthesis

Genes assigned to this bin (1):
- Horvu_MOREX_2H01G598500
